Organism: Velazquezella soli. Proteins placed by automatic annotation (unreviewed entries).

Sub-pathway: L-homocysteine from S-adenosyl-L-homocysteine
Step 1 of 1: adenosylhomocysteinase (EC 3.13.2.1). Genes: ahcY (F4695_003714, A0A7X0JMG8)
  S-adenosyl-L-homocysteine + H2O = L-homocysteine + adenosine [RHEA:21708]

Pathway: L-homocysteine biosynthesis (amino-acid biosynthesis) in Velazquezella soli.
